Organism: Actinomadura hallensis. Proteins placed by automatic annotation (unreviewed entries).

Member: trehalose-phosphatase (EC 3.1.3.12). Genes: FHX41_0935 (A0A543I9Q7)
  alpha,alpha-trehalose 6-phosphate + H2O = alpha,alpha-trehalose + phosphate [RHEA:23420]
Other members. Genes: FHX41_5219 (A0A543ILJ9)

Pathway: trehalose biosynthesis (glycan biosynthesis) in Actinomadura hallensis.
